Organism: Phyllostachys edulis
Source: MapMan bin assignment (PLAZA 5.0)

Genes assigned to this bin (3):
- PH02Gene23852
- PH02Gene23853
- PH02Gene23855

MapMan bin: Chromatin organisation > DNA methylation > RNA-directed DNA methylation (RdDM) pathway > DNA methylation accessory complex (DDR) > component DMS3
Identifier: 12.5.1.14.2
Parent bin: Chromatin organisation > DNA methylation > RNA-directed DNA methylation (RdDM) pathway > DNA methylation accessory complex (DDR)
